A KEGG organism pathway
Organism: Burkholderia anthina (Prokaryotes > Bacteria > Betaproteobacteria > Burkholderia)
The steps and any description are KEGG's general ones. This genome's genes are matched to them by orthology.
Only part of this genome's gene assignments is listed here.

Reactions
- D-Glucose 1-phosphate => UDP-glucose. UTP + D-Glucose 1-phosphate <=> Diphosphate + UDP-glucose (R00289, EC 2.7.7.9). Catalysed by UTP--glucose-1-phosphate uridylyltransferase: galU (JFN94_07325), galU (JFN94_10620), galU (JFN94_22625).
- 3-Dehydro-L-gulonate <=> (4R,5S)-4,5,6-Trihydroxy-2,3-dioxohexanoate. 3-Dehydro-L-gulonate + NAD+ <=> (4R,5S)-4,5,6-Trihydroxy-2,3-dioxohexanoate + NADH + H+ (R02637, EC 1.1.1.130). Catalysed by 3-dehydro-L-gulonate 2-dehydrogenase: yiaK (JFN94_16455).
- 3-Dehydro-L-gulonate <=> (4R,5S)-4,5,6-Trihydroxy-2,3-dioxohexanoate. 3-Dehydro-L-gulonate + NADP+ <=> (4R,5S)-4,5,6-Trihydroxy-2,3-dioxohexanoate + NADPH + H+ (R02639, EC 1.1.1.130). Catalysed by 3-dehydro-L-gulonate 2-dehydrogenase: yiaK.
- D-Ribulose 5-phosphate <=> D-Xylulose 5-phosphate (R01529, EC 5.1.3.1). Catalysed by ribulose-phosphate 3-epimerase: rpe (JFN94_02375).

This pathway is Pentose and glucuronate interconversions - Burkholderia anthina.
KEGG pathway bann00040
Class: Metabolism > Carbohydrate metabolism
